A KEGG organism pathway
Organism: Biomphalaria glabrata (bloodfluke planorb) (Eukaryotes > Animals > other Protostomes > Mollusks)
Derived from the reference map by orthology, which does not show that the pathway is active here.
Only part of this genome's gene assignments is listed here.

Reaction sequence 1:
(1) Acyl-CoA + Acetyl-CoA => 3-Oxoacyl-CoA. Acyl-CoA + Acetyl-CoA <=> CoA + 3-Oxoacyl-CoA (R00391, EC 2.3.1.16). Catalysed by acetyl-CoA acyltransferase 2: 106077935; acetyl-CoA acyltransferase: 106062416.
(2) 3-Oxoacyl-CoA <=> (3S)-3-Hydroxyacyl-CoA. (3S)-3-Hydroxyacyl-CoA + NAD+ <=> 3-Oxoacyl-CoA + NADH + H+ (R01778, EC 1.1.1.211, 1.1.1.35). Catalysed by 3-hydroxyacyl-CoA dehydrogenase: 106057696, 106060215; enoyl-CoA hydratase / long-chain 3-hydroxyacyl-CoA dehydrogenase: 106057657.
(3) (3S)-3-Hydroxyacyl-CoA <=> trans-2,3-Dehydroacyl-CoA. (3S)-3-Hydroxyacyl-CoA <=> trans-2,3-Dehydroacyl-CoA + H2O (R02685, EC 4.2.1.17). Catalysed by enoyl-CoA hydratase: 106078615; enoyl-CoA hydratase / long-chain 3-hydroxyacyl-CoA dehydrogenase: 106057657.
(4) trans-2,3-Dehydroacyl-CoA => Acyl-CoA. Acyl-CoA + NADP+ <=> trans-2,3-Dehydroacyl-CoA + NADPH + H+ (R07162, EC 1.3.1.38). Catalysed by mitochondrial enoyl-[acyl-carrier protein] reductase / trans-2-enoyl-CoA reductase: 106066806.
(5) From the substrate of step 1: Butanoyl-CoA + Acetyl-CoA => 3-Oxohexanoyl-CoA. Acetyl-CoA + Butanoyl-CoA <=> CoA + 3-Oxohexanoyl-CoA (R01177, EC 2.3.1.16). Catalysed by acetyl-CoA acyltransferase 2: 106077935; acetyl-CoA acyltransferase: 106062416.
(6) 3-Oxohexanoyl-CoA <=> (S)-Hydroxyhexanoyl-CoA. (S)-Hydroxyhexanoyl-CoA + NAD+ <=> 3-Oxohexanoyl-CoA + NADH + H+ (R04748, EC 1.1.1.211, 1.1.1.35). Catalysed by 3-hydroxyacyl-CoA dehydrogenase: 106057696, 106060215; enoyl-CoA hydratase / long-chain 3-hydroxyacyl-CoA dehydrogenase: 106057657.
(7) (S)-Hydroxyhexanoyl-CoA <=> trans-Hex-2-enoyl-CoA. (S)-Hydroxyhexanoyl-CoA <=> trans-Hex-2-enoyl-CoA + H2O (R04749, EC 4.2.1.17). Catalysed by enoyl-CoA hydratase: 106078615; enoyl-CoA hydratase / long-chain 3-hydroxyacyl-CoA dehydrogenase: 106057657.
(8) trans-Hex-2-enoyl-CoA => Hexanoyl-CoA. trans-Hex-2-enoyl-CoA + NADPH + H+ <=> Hexanoyl-CoA + NADP+ (R06985, EC 1.3.1.38). Catalysed by mitochondrial enoyl-[acyl-carrier protein] reductase / trans-2-enoyl-CoA reductase: 106066806.
(9) Hexanoyl-CoA + Acetyl-CoA => 3-Oxooctanoyl-CoA. Hexanoyl-CoA + Acetyl-CoA <=> CoA + 3-Oxooctanoyl-CoA (R04747, EC 2.3.1.16). Catalysed by acetyl-CoA acyltransferase 2: 106077935; acetyl-CoA acyltransferase: 106062416.
(10) 3-Oxooctanoyl-CoA <=> (S)-3-Hydroxyoctanoyl-CoA. (S)-3-Hydroxyoctanoyl-CoA + NAD+ <=> 3-Oxooctanoyl-CoA + NADH + H+ (R04745, EC 1.1.1.211, 1.1.1.35). Catalysed by 3-hydroxyacyl-CoA dehydrogenase: 106057696, 106060215; enoyl-CoA hydratase / long-chain 3-hydroxyacyl-CoA dehydrogenase: 106057657.
(11) (S)-3-Hydroxyoctanoyl-CoA <=> trans-Oct-2-enoyl-CoA. (S)-3-Hydroxyoctanoyl-CoA <=> trans-Oct-2-enoyl-CoA + H2O (R04746, EC 4.2.1.17). Catalysed by enoyl-CoA hydratase: 106078615; enoyl-CoA hydratase / long-chain 3-hydroxyacyl-CoA dehydrogenase: 106057657.
(12) trans-Oct-2-enoyl-CoA => Octanoyl-CoA. Octanoyl-CoA + NADP+ <=> trans-Oct-2-enoyl-CoA + NADPH + H+ (R03776, EC 1.3.1.38). Catalysed by mitochondrial enoyl-[acyl-carrier protein] reductase / trans-2-enoyl-CoA reductase: 106066806.
(13) Octanoyl-CoA + Acetyl-CoA => 3-Oxodecanoyl-CoA. Octanoyl-CoA + Acetyl-CoA <=> CoA + 3-Oxodecanoyl-CoA (R03778, EC 2.3.1.16). Catalysed by acetyl-CoA acyltransferase 2: 106077935; acetyl-CoA acyltransferase: 106062416.
(14) 3-Oxodecanoyl-CoA <=> (S)-Hydroxydecanoyl-CoA. (S)-Hydroxydecanoyl-CoA + NAD+ <=> 3-Oxodecanoyl-CoA + NADH + H+ (R04743, EC 1.1.1.211, 1.1.1.35). Catalysed by 3-hydroxyacyl-CoA dehydrogenase: 106057696, 106060215; enoyl-CoA hydratase / long-chain 3-hydroxyacyl-CoA dehydrogenase: 106057657.
(15) (S)-Hydroxydecanoyl-CoA <=> trans-Dec-2-enoyl-CoA. (S)-Hydroxydecanoyl-CoA <=> trans-Dec-2-enoyl-CoA + H2O (R04744, EC 4.2.1.17). Catalysed by enoyl-CoA hydratase: 106078615; enoyl-CoA hydratase / long-chain 3-hydroxyacyl-CoA dehydrogenase: 106057657.
(16) trans-Dec-2-enoyl-CoA => Decanoyl-CoA. Decanoyl-CoA + NADP+ <=> trans-Dec-2-enoyl-CoA + NADPH + H+ (R04753, EC 1.3.1.38). Catalysed by mitochondrial enoyl-[acyl-carrier protein] reductase / trans-2-enoyl-CoA reductase: 106066806.
(17) Decanoyl-CoA + Acetyl-CoA => 3-Oxododecanoyl-CoA. Decanoyl-CoA + Acetyl-CoA <=> CoA + 3-Oxododecanoyl-CoA (R04742, EC 2.3.1.16). Catalysed by acetyl-CoA acyltransferase 2: 106077935; acetyl-CoA acyltransferase: 106062416.
(18) 3-Oxododecanoyl-CoA <=> (S)-3-Hydroxydodecanoyl-CoA. (S)-3-Hydroxydodecanoyl-CoA + NAD+ <=> 3-Oxododecanoyl-CoA + NADH + H+ (R04741, EC 1.1.1.211, 1.1.1.35). Catalysed by 3-hydroxyacyl-CoA dehydrogenase: 106057696, 106060215; enoyl-CoA hydratase / long-chain 3-hydroxyacyl-CoA dehydrogenase: 106057657.
(19) (S)-3-Hydroxydodecanoyl-CoA <=> 2-trans-Dodecenoyl-CoA. (S)-3-Hydroxydodecanoyl-CoA <=> 2-trans-Dodecenoyl-CoA + H2O (R04170, EC 4.2.1.17). Catalysed by enoyl-CoA hydratase: 106078615; enoyl-CoA hydratase / long-chain 3-hydroxyacyl-CoA dehydrogenase: 106057657.
(20) 2-trans-Dodecenoyl-CoA => Lauroyl-CoA. Lauroyl-CoA + NADP+ <=> 2-trans-Dodecenoyl-CoA + NADPH + H+ (R03856, EC 1.3.1.38). Catalysed by mitochondrial enoyl-[acyl-carrier protein] reductase / trans-2-enoyl-CoA reductase: 106066806.
(21) Lauroyl-CoA + Acetyl-CoA => 3-Oxotetradecanoyl-CoA. Lauroyl-CoA + Acetyl-CoA <=> CoA + 3-Oxotetradecanoyl-CoA (R03858, EC 2.3.1.16). Catalysed by acetyl-CoA acyltransferase 2: 106077935; acetyl-CoA acyltransferase: 106062416.
(22) 3-Oxotetradecanoyl-CoA <=> (S)-3-Hydroxytetradecanoyl-CoA. (S)-3-Hydroxytetradecanoyl-CoA + NAD+ <=> 3-Oxotetradecanoyl-CoA + NADH (R04739, EC 1.1.1.211, 1.1.1.35). Catalysed by 3-hydroxyacyl-CoA dehydrogenase: 106057696, 106060215; enoyl-CoA hydratase / long-chain 3-hydroxyacyl-CoA dehydrogenase: 106057657.
(23) (S)-3-Hydroxytetradecanoyl-CoA <=> trans-Tetradec-2-enoyl-CoA. (S)-3-Hydroxytetradecanoyl-CoA <=> trans-Tetradec-2-enoyl-CoA + H2O (R04740, EC 4.2.1.17). Catalysed by enoyl-CoA hydratase: 106078615; enoyl-CoA hydratase / long-chain 3-hydroxyacyl-CoA dehydrogenase: 106057657.
(24) trans-Tetradec-2-enoyl-CoA => Tetradecanoyl-CoA. Tetradecanoyl-CoA + NADP+ <=> trans-Tetradec-2-enoyl-CoA + NADPH + H+ (R03989, EC 1.3.1.38). Catalysed by mitochondrial enoyl-[acyl-carrier protein] reductase / trans-2-enoyl-CoA reductase: 106066806.
(25) Tetradecanoyl-CoA + Acetyl-CoA => 3-Oxopalmitoyl-CoA. Tetradecanoyl-CoA + Acetyl-CoA <=> CoA + 3-Oxopalmitoyl-CoA (R03991, EC 2.3.1.16). Catalysed by acetyl-CoA acyltransferase 2: 106077935; acetyl-CoA acyltransferase: 106062416.
(26) 3-Oxopalmitoyl-CoA <=> (S)-3-Hydroxyhexadecanoyl-CoA. (S)-3-Hydroxyhexadecanoyl-CoA + NAD+ <=> 3-Oxopalmitoyl-CoA + NADH + H+ (R04737, EC 1.1.1.211, 1.1.1.35). Catalysed by 3-hydroxyacyl-CoA dehydrogenase: 106057696, 106060215; enoyl-CoA hydratase / long-chain 3-hydroxyacyl-CoA dehydrogenase: 106057657.
(27) (S)-3-Hydroxyhexadecanoyl-CoA <=> trans-Hexadec-2-enoyl-CoA. (S)-3-Hydroxyhexadecanoyl-CoA <=> trans-Hexadec-2-enoyl-CoA + H2O (R04738, EC 4.2.1.17). Catalysed by enoyl-CoA hydratase: 106078615; enoyl-CoA hydratase / long-chain 3-hydroxyacyl-CoA dehydrogenase: 106057657.
(28) trans-Hexadec-2-enoyl-CoA => Palmitoyl-CoA. Palmitoyl-CoA + NADP+ <=> trans-Hexadec-2-enoyl-CoA + NADPH + H+ (R01278, EC 1.3.1.38). Catalysed by mitochondrial enoyl-[acyl-carrier protein] reductase / trans-2-enoyl-CoA reductase: 106066806.

Further reactions:
- Palmitoyl-CoA => Hexadecanoic acid. Palmitoyl-CoA + H2O <=> CoA + Hexadecanoic acid (R01274, EC 3.1.2.2, 3.1.2.22). Catalysed by acyl-coenzyme A thioesterase 1/2/4: 106080254; palmitoyl-protein thioesterase: 106063579.
- Malonyl-CoA + Very-long-chain acyl-CoA => Very-long-chain 3-oxoacyl-CoA. Very-long-chain acyl-CoA + Malonyl-CoA <=> Very-long-chain 3-oxoacyl-CoA + CO2 + CoA (R10825, EC 2.3.1.199). Catalysed by elongation of very long chain fatty acids protein 6: 106078479; elongation of very long chain fatty acids protein 2: 106059324; elongation of very long chain fatty acids protein 4: 106062435, 106062719, 106064359, 106064582; elongation of very long chain fatty acids protein 7: 106064126.
- Very-long-chain 3-oxoacyl-CoA => Very-long-chain (3R)-3-hydroxyacyl-CoA. Very-long-chain (3R)-3-hydroxyacyl-CoA + NADP+ <=> Very-long-chain 3-oxoacyl-CoA + NADPH + H+ (R10826, EC 1.1.1.330). Catalysed by 17beta-estradiol 17-dehydrogenase / very-long-chain 3-oxoacyl-CoA reductase: 106073897.
- Very-long-chain (3R)-3-hydroxyacyl-CoA => Very-long-chain trans-2,3-dehydroacyl-CoA. Very-long-chain (3R)-3-hydroxyacyl-CoA <=> Very-long-chain trans-2,3-dehydroacyl-CoA + H2O (R10827, EC 4.2.1.134). Catalysed by very-long-chain (3R)-3-hydroxyacyl-CoA dehydratase: 106067823, 106068648.
- Very-long-chain trans-2,3-dehydroacyl-CoA => Long-chain acyl-CoA. Very-long-chain acyl-CoA + NADP+ <=> Very-long-chain trans-2,3-dehydroacyl-CoA + NADPH + H+ (R10828, EC 1.3.1.93). Catalysed by very-long-chain enoyl-CoA reductase: 106077618.
- Long-chain acyl-CoA => Long-chain fatty acid. Long-chain acyl-CoA + H2O <=> Long-chain fatty acid + CoA (R09450, EC 3.1.2.2). Catalysed by acyl-coenzyme A thioesterase 1/2/4: 106080254.

This pathway is Fatty acid elongation - Biomphalaria glabrata (bloodfluke planorb).
KEGG pathway bgt00062
Class: Metabolism > Lipid metabolism

Modules complete in this genome:
- Fatty acid elongation in endoplasmic reticulum (M00415)
- Fatty acid elongation in mitochondria (M00085)
